# Fatty acid degradation - Fluviibacter phosphoraccumulans
KEGG pathway fpho00071
Organism: Fluviibacter phosphoraccumulans (Prokaryotes > Bacteria > Betaproteobacteria > Fluviibacter)
Projected from a reference pathway through KEGG orthologs, so not all of it need apply to this organism.
Only part of this genome's gene assignments is listed here.
Class: Metabolism > Lipid metabolism

Reactions
* 3-Oxohexanoyl-CoA <=> Butanoyl-CoA + Acetyl-CoA. Acetyl-CoA + Butanoyl-CoA <=> CoA + 3-Oxohexanoyl-CoA (R01177, EC 2.3.1.9). Catalysed by acetyl-CoA C-acetyltransferase: SHINM1_011740.
* Acetoacetyl-CoA <=> Acetyl-CoA. 2 Acetyl-CoA <=> CoA + Acetoacetyl-CoA (R00238, EC 2.3.1.9). Catalysed by acetyl-CoA C-acetyltransferase: SHINM1_011740.
* Hexadecanoic acid <=> Palmitoyl-CoA. ATP + Hexadecanoic acid + CoA <=> AMP + Palmitoyl-CoA + Diphosphate (R01280, EC 6.2.1.3). Catalysed by long-chain-fatty-acid---CoA ligase: SHINM1_002720.
* Acyl-carrier protein + Long-chain fatty acid <=> Long-chain acyl-[acyl-carrier protein]. ATP + Long-chain fatty acid + Acyl-carrier protein <=> AMP + Diphosphate + Long-chain acyl-[acyl-carrier protein] (R01406, EC 6.2.1.20). Catalysed by acyl-[acyl-carrier-protein]-phospholipid O-acyltransferase / long-chain-fatty-acid--[acyl-carrier-protein] ligase: SHINM1_022580.

Modules complete in this genome
* beta-Oxidation, acyl-CoA synthesis (M00086)
